Organism: Gossypium hirsutum
Source: MapMan bin assignment (PLAZA 5.0)

Transporter (9):
Gohir.A03G098100, Gohir.A07G197600, Gohir.A12G167100, Gohir.A12G175250, Gohir.A13G052100, Gohir.D02G115000, Gohir.D12G170500, Gohir.D12G178232, Gohir.D13G068800

MapMan bin: Phytohormone action > abscisic acid > transport
Identifier: 11.1.4
Parent bin: Phytohormone action > abscisic acid
Child terms with annotated genes: Phytohormone action > abscisic acid > transport > abscisic acid transporter (AIT) (9)
